MapMan bin: External stimuli response > salinity > SOS (Salt Overly Sensitive) signalling pathway > pyridoxal kinase (SOS4/SNO1)
Species: Oryza brachyantha
Database: MapMan bin assignment (PLAZA 5.0)
Identifier: 26.6.1.3
Parent bin: External stimuli response > salinity > SOS (Salt Overly Sensitive) signalling pathway

Genes assigned to this bin (1):
- OB12G24670
